Purine biosynthesis in Roseitalea porphyridii MA7-20

Genome GCF_004331955.1 (Alphaproteobacteria); 17 of 20 orthologous groups present.

- PurF, Glutamine phosphoribosylpyrophosphate amidotransferase (COG0034; EC 2.4.2.14): E0E05_RS06425 (WP_131615969.1, 492 aa)
  5-phospho-beta-D-ribosylamine + L-glutamate + diphosphate = 5-phospho-alpha-D-ribose 1-diphosphate + L-glutamine + H2O
- PurD, Phosphoribosylamine-glycine ligase (COG0151; EC 6.3.4.13): E0E05_RS04610 (WP_131615650.1, 424 aa)
  5-phospho-beta-D-ribosylamine + glycine + ATP = N(1)-(5-phospho-beta-D-ribosyl)glycinamide + ADP + phosphate + H(+)
- PurN, Folate-dependent phosphoribosylglycinamide formyltransferase (COG0299; EC 2.1.2.2): E0E05_RS06675 (WP_131616011.1, 194 aa)
  N(1)-(5-phospho-beta-D-ribosyl)glycinamide + (6R)-10-formyltetrahydrofolate = N(2)-formyl-N(1)-(5-phospho-beta-D-ribosyl)glycinamide + (6S)-5,6,7,8-tetrahydrofolate + H(+)
- PurU, Formyltetrahydrofolate hydrolase (COG0788; EC 3.5.1.10): E0E05_RS15085 (WP_131617458.1, 295 aa)
  (6R)-10-formyltetrahydrofolate + H2O = (6S)-5,6,7,8-tetrahydrofolate + formate + H(+)
- PurL1, Phosphoribosylformylglycinamidine (FGAM) synthase, synthetase domain (COG0046; EC 6.3.5.3): E0E05_RS10425 (WP_131616648.1, 752 aa)
  N(2)-formyl-N(1)-(5-phospho-beta-D-ribosyl)glycinamide + L-glutamine + ATP + H2O = 2-formamido-N(1)-(5-O-phospho-beta-D-ribosyl)acetamidine + L-glutamate + ADP + phosphate + H(+)
- PurL2, Phosphoribosylformylglycinamidine (FGAM) synthase, glutamine amidotransferase domain (COG0047; EC 6.3.5.3): E0E05_RS10395 (WP_131616643.1, 224 aa)
  N(2)-formyl-N(1)-(5-phospho-beta-D-ribosyl)glycinamide + L-glutamine + ATP + H2O = 2-formamido-N(1)-(5-O-phospho-beta-D-ribosyl)acetamidine + L-glutamate + ADP + phosphate + H(+)
- PurS, Phosphoribosylformylglycinamidine (FGAM) synthase, PurS subunit (COG1828; EC 6.3.5.3): E0E05_RS10390 (WP_131616642.1, 80 aa)
  N(2)-formyl-N(1)-(5-phospho-beta-D-ribosyl)glycinamide + L-glutamine + ATP + H2O = 2-formamido-N(1)-(5-O-phospho-beta-D-ribosyl)acetamidine + L-glutamate + ADP + phosphate + H(+)
- PurM, Phosphoribosylaminoimidazole (AIR) synthetase (COG0150; EC 6.3.3.1): E0E05_RS06680 (WP_131616012.1, 360 aa)
  2-formamido-N(1)-(5-O-phospho-beta-D-ribosyl)acetamidine + ATP = 5-amino-1-(5-phospho-beta-D-ribosyl)imidazole + ADP + phosphate + H(+)
- PurK, Phosphoribosylaminoimidazole carboxylase (NCAIR synthetase) (COG0026; EC 6.3.4.18): E0E05_RS14635 (WP_244597744.1, 358 aa)
  5-amino-1-(5-phospho-beta-D-ribosyl)imidazole + hydrogencarbonate + ATP = 5-carboxyamino-1-(5-phospho-D-ribosyl)imidazole + ADP + phosphate + 2 H(+)
- PurE, Phosphoribosylcarboxyaminoimidazole (NCAIR) mutase (COG0041; EC 5.4.99.18): E0E05_RS17730 (WP_131617384.1, 163 aa)
  5-carboxyamino-1-(5-phospho-D-ribosyl)imidazole + H(+) = 5-amino-1-(5-phospho-D-ribosyl)imidazole-4-carboxylate
- PurC, Phosphoribosylaminoimidazole-succinocarboxamide (SAICAR) synthase (COG0152; EC 6.3.2.6): E0E05_RS10380 (WP_131616640.1, 260 aa)
  5-amino-1-(5-phospho-D-ribosyl)imidazole-4-carboxylate + L-aspartate + ATP = (2S)-2-[5-amino-1-(5-phospho-beta-D-ribosyl)imidazole-4-carboxamido]succinate + ADP + phosphate + 2 H(+)
- PurB, Adenylosuccinate lyase (COG0015; EC 4.3.2.2): E0E05_RS10350 (WP_131616635.1, 435 aa), E0E05_RS11065 (WP_131616762.1, 354 aa)
  (1) N(6)-(1,2-dicarboxyethyl)-AMP = fumarate + AMP. (2) (2S)-2-[5-amino-1-(5-phospho-beta-D-ribosyl)imidazole-4-carboxamido]succinate = 5-amino-1-(5-phospho-beta-D-ribosyl)imidazole-4-carboxamide + fumarate
- PurH, Phosphoribosylaminoimidazolecarboxamide formyltransferase (AICAR transformylase) (COG0138; EC 2.1.2.3): E0E05_RS17135 (WP_131617799.1, 538 aa)
  (6R)-10-formyltetrahydrofolate + 5-amino-1-(5-phospho-beta-D-ribosyl)imidazole-4-carboxamide = 5-formamido-1-(5-phospho-D-ribosyl)imidazole-4-carboxamide + (6S)-5,6,7,8-tetrahydrofolate
- PurA, Adenylosuccinate synthase (COG0104; EC 6.3.4.4): E0E05_RS14270 (WP_131617321.1, 432 aa)
  IMP + L-aspartate + GTP = N(6)-(1,2-dicarboxyethyl)-AMP + GDP + phosphate + 2 H(+)
- GuaB, IMP dehydrogenase/GMP reductase (COG0516; EC 1.1.1.205): E0E05_RS04250 (WP_131615589.1, 500 aa)
  IMP + NAD(+) + H2O = XMP + NADH + H(+)
- GuaA1, GMP synthase, glutamine amidotransferase domain (COG0518; EC 6.3.5.2): E0E05_RS02540 (WP_131615285.1, 246 aa), E0E05_RS04290 (WP_131615596.1, 520 aa), E0E05_RS06875 (WP_131616046.1, 235 aa), E0E05_RS16905 (WP_131618113.1, 241 aa)
  XMP + L-glutamine + ATP + H2O = GMP + L-glutamate + AMP + diphosphate + 2 H(+)
- GuaA2, GMP synthase, PP-ATPase domain/subunit (COG0519; EC 6.3.5.2): E0E05_RS04290 (WP_131615596.1, 520 aa)
  XMP + L-glutamine + ATP + H2O = GMP + L-glutamate + AMP + diphosphate + 2 H(+)
Not found in this genome: PurT (COG0027), PurP (COG1759), PurO (COG3363)
